Organism: Populus trichocarpa
Source: MapMan bin assignment (PLAZA 5.0)

Genes assigned to this bin (2):
- LOC7482079 (tripeptidyl-peptidase 2)
- LOC7474052 (tripeptidyl-peptidase 2)

MapMan bin: Protein homeostasis > proteolysis > serine-type peptidase activities > S8-class protease (subtilisin) families > protease (SBT6.2)
Identifier: 19.4.2.1.7
Parent bin: Protein homeostasis > proteolysis > serine-type peptidase activities > S8-class protease (subtilisin) families
